Organism: Brachypodium distachyon
Source: BrachypodiumCyc table of 20230103 (computationally predicted pathway/genome database)

Reaction steps:
1. dioxygen + α-linolenate => 13(S)-HPOTE (EC 1.13.11.12)
   enzyme: linolenate 13S-lipoxygenase, encoded by Bradi1g11670, Bradi1g72690, Bradi3g07000, Bradi3g07010, Bradi3g39980, Bradi5g11590
2. 13(S)-HPOTE => H2O + (9Z,13S,15Z)-12,13-epoxyoctadeca-9,11,15-trienoate (EC 4.2.1.92)
   enzyme: allene oxide synthase, encoded by Bradi1g07480, Bradi1g69330, Bradi3g08160, Bradi3g58920
3. (9Z,13S,15Z)-12,13-epoxyoctadeca-9,11,15-trienoate => 12-oxo-cis-10,15-phytodienoate (EC 5.3.99.6)
   enzyme: allene oxide cyclase, encoded by Bradi1g15840, Bradi5g10955
4. H+ + NADPH + 12-oxo-cis-10,15-phytodienoate => NADP+ + 3-oxo-2-(cis-2'-pentenyl)-cyclopentane-1-octanoate (EC 1.3.1.42)
   enzyme: 12-oxophytodienoate reductase, encoded by Bradi1g05860, Bradi1g05870, Bradi1g05880, Bradi1g30240, Bradi1g45864, Bradi1g45880, Bradi2g13052, Bradi2g35900, Bradi2g35907, Bradi3g37650, Bradi3g47942, Bradi5g00810, Bradi5g11261
5. 3-oxo-2-(cis-2'-pentenyl)-cyclopentane-1-octanoate + coenzyme A + ATP => 3-oxo-2-(cis-2'-pentenyl)-cyclopentane-1-octanoyl-CoA + AMP + diphosphate (EC 6.2.1)
   enzyme: 3-oxo-2-(2'-[Z]-pentenyl)cyclopentane-1-octanoate CoA ligase, encoded by Bradi1g74870, Bradi1g76280, Bradi2g57860, Bradi3g34531, Bradi4g19937
6. 3-oxo-2-(cis-2'-pentenyl)-cyclopentane-1-octanoyl-CoA + dioxygen => 3-oxo-2-(cis-2'-pentenyl)-cyclopentane-1-(E-octa-2-enoyl)-CoA + hydrogen peroxide (EC 1.3.3.6)
   enzyme: fatty-acyl coenzyme A oxidase, encoded by Bradi1g52320
7. 3-oxo-2-(cis-2'-pentenyl)-cyclopentane-1-(E-octa-2-enoyl)-CoA + H2O => 3-oxo-2-(cis-2'-pentenyl)-cyclopentane-1-(3R-hydroxyoctanoyl)-CoA (EC 4.2.1.17)
   no enzyme is linked to this step in the database
8. NAD+ + 3-oxo-2-(cis-2'-pentenyl)-cyclopentane-1-(3R-hydroxyoctanoyl)-CoA => NADH + H+ + 3-oxo-2-(cis-2'-pentenyl)-cyclopentane-1-(3-oxooctanoyl)-CoA (EC 1.1.1.35)
   no enzyme is linked to this step in the database
9. 3-oxo-2-(cis-2'-pentenyl)-cyclopentane-1-(3-oxooctanoyl)-CoA + coenzyme A => 3-oxo-2-(cis-2'-pentenyl)-cyclopentane-1-hexanoyl-CoA + acetyl-CoA (EC 2.3.1.16)
   no enzyme is linked to this step in the database
10. 3-oxo-2-(cis-2'-pentenyl)-cyclopentane-1-hexanoyl-CoA + dioxygen => 3-oxo-2-(cis-2'-pentenyl)-cyclopentane-1-(E-hexa-2-enoyl)-CoA + hydrogen peroxide (EC 1.3.3.6)
   enzyme: fatty-acyl coenzyme A oxidase, encoded by Bradi1g52320
11. 3-oxo-2-(cis-2'-pentenyl)-cyclopentane-1-(E-hexa-2-enoyl)-CoA + H2O => 3-oxo-2-(cis-2'-pentenyl)-cyclopentane-1-(3R-hydroxyhexanoyl)-CoA (EC 4.2.1.17)
   no enzyme is linked to this step in the database
12. NAD+ + 3-oxo-2-(cis-2'-pentenyl)-cyclopentane-1-(3R-hydroxyhexanoyl)-CoA => NADH + H+ + 3-oxo-2-(cis-2'-pentenyl)-cyclopentane-1-(3-oxohexanoyl)-CoA (EC 1.1.1.35)
   no enzyme is linked to this step in the database
13. 3-oxo-2-(cis-2'-pentenyl)-cyclopentane-1-(3-oxohexanoyl)-CoA + coenzyme A => 3-oxo-2-(cis-2'-pentenyl)-cyclopentane-1-butanoyl-CoA + acetyl-CoA (EC 2.3.1.16)
   no enzyme is linked to this step in the database
14. 3-oxo-2-(cis-2'-pentenyl)-cyclopentane-1-butanoyl-CoA + dioxygen => 3-oxo-2-(cis-2'-pentenyl)-cyclopentane-1-(E-buta-2-enoyl)-CoA + hydrogen peroxide (EC 1.3.3.6)
   no enzyme is linked to this step in the database
15. 3-oxo-2-(cis-2'-pentenyl)-cyclopentane-1-(E-buta-2-enoyl)-CoA + H2O => 3-oxo-2-(cis-2'-pentenyl)-cyclopentane-1-(3R-hydroxybutanoyl)-CoA (EC 4.2.1.17)
   no enzyme is linked to this step in the database
16. NAD+ + 3-oxo-2-(cis-2'-pentenyl)-cyclopentane-1-(3R-hydroxybutanoyl)-CoA => NADH + H+ + 3-oxo-2-(cis-2'-pentenyl)-cyclopentane-1-(3-oxobutanoyl)-CoA (EC 1.1.1.35)
   no enzyme is linked to this step in the database
17. 3-oxo-2-(cis-2'-pentenyl)-cyclopentane-1-(3-oxobutanoyl)-CoA + coenzyme A => (+)-7-epi-jasmonoyl-CoA + acetyl-CoA (EC 2.3.1.16)
   no enzyme is linked to this step in the database
18. (+)-7-epi-jasmonoyl-CoA + H2O => H+ + (+)-7-epi-jasmonate + coenzyme A (EC 3.1.2.20)
   no enzyme is linked to this step in the database
19. (+)-7-epi-jasmonate <=> (-)-jasmonate (spontaneous)

Genes (31): Bradi1g11670, Bradi1g72690, Bradi3g07000, Bradi3g07010, Bradi3g39980, Bradi5g11590, Bradi1g07480, Bradi1g69330, Bradi3g08160, Bradi3g58920, Bradi1g15840, Bradi5g10955, Bradi1g05860, Bradi1g05870, Bradi1g05880, Bradi1g30240, Bradi1g45864, Bradi1g45880, Bradi2g13052, Bradi2g35900, Bradi2g35907, Bradi3g37650, Bradi3g47942, Bradi5g00810, Bradi5g11261, Bradi1g74870, Bradi1g76280, Bradi2g57860, Bradi3g34531, Bradi4g19937, Bradi1g52320

The pathway described above is: jasmonic acid biosynthesis

Identifier: PWY-735
Synonyms: jasmonate biosynthesis
Pathway class: Jasmonate Biosynthesis; Fatty Acid Derivative Biosynthesis
Evidence in the reference record: computational

Summary (from the reference record of this pathway):
Jasmonic acid (JA), its cyclic precursors and derivatives are collectively referred to as jasmonates (JAs). Jasmonates are important intracellular regulators mediating diverse developmental processes, such as seed germination, flower and fruit development, leaf abscission, and senescence [PMID 11607536]. In addition, jasmonates induce plant defense responses against a group of pathogens [PMID 10066616] and mechanical or herbivorous insect-driven wounding [PMID 1594598]. JA biosynthesis starts with the conversion of linolenate to 12-oxo-phytodienoate (OPDA) in the chloroplast, by sequential actions of lipoxygenase (LOX), allene oxide synthase (AOS) and allene oxide cyclase (AOC). OPDA once formed in the chloroplast needs to be transported into the peroxisome where it is reduced by OPDA reductase to give rise to 3-oxo-2(cis-2'-pentenyl)-cyclopentane-1-octanoate (OPC8). OPC8, in its CoA form, is converted to JA by shortening six carbons from the octanoate side chain via three cycles of beta oxidation. The final steps of JA synthesis is catalyzed by three core enzymes of the beta-oxidation cycle, acyl-CoA oxidase (ACX), multifunctional protein containing 2-trans-enoyl-CoA hydratase and 3-hydroxyacyl-CoA dehydrogenase activities, and 3-ketoacyl-CoA thiolase (KAT). JA biosynthesis is regulated at the transcriptional level. Strong correlation of gene expression of the Arabidopsis OPR3 (At2g06050) with 13-LOX (At1g72520, At1g17420), AOC (At3g25780), AOS (At5g42650) and OPCL1 (At1g20510) was reported in [PMID 16963437].
